Efferocytosis - Yoonia phaeophyticola
KEGG pathway yphy04148
Organism: Yoonia phaeophyticola (Prokaryotes > Bacteria > Alphaproteobacteria > Yoonia)
Genes are placed on KEGG's reference pathway by orthology. The organism may not use every step.
Class: Cellular Processes > Transport and catabolism

[Genes]
rocF (AABB29_13025): (GenBank) arginase [K01476; EC 3.5.3.1]
petA (AABB29_19825): (GenBank) ubiquinol-cytochrome c reductase iron-sulfur subunit [K00411; EC 7.1.1.8]
